Organism: Tripterygium wilfordii
Source: MapMan bin assignment (PLAZA 5.0)

Genes assigned to this bin (1):
- TWI53G1197

MapMan bin: Protein biosynthesis > ribosome biogenesis > large ribosomal subunit (LSU) > LSU processome > 60S ribosomal subunit cytoplasmic maturation > elongation-factor-like regulatory GTPase (Efl1)
Identifier: 17.1.2.2.3.4
Parent bin: Protein biosynthesis > ribosome biogenesis > large ribosomal subunit (LSU) > LSU processome > 60S ribosomal subunit cytoplasmic maturation
